Organism: Paenibacillus tyrphae. Proteins placed by automatic annotation (unreviewed entries).

Sub-pathway: GMP from XMP (L-Gln route)
Step 1 of 1: GMP synthase (glutamine-hydrolyzing) (EC 6.3.5.2). Genes: guaA (ET33_00725, A0A081PB95)
  XMP + L-glutamine + ATP + H2O = GMP + L-glutamate + AMP + diphosphate + 2 H(+) [RHEA:11680]

Pathway: GMP biosynthesis (purine metabolism) in Paenibacillus tyrphae.
